Ubiquinone and other terpenoid-quinone biosynthesis - Cyprinus carpio (common carp)
KEGG pathway ccar00130
Organism: Cyprinus carpio (common carp) (Eukaryotes > Animals > Fishes > Cypriniformes)
Projected from a reference pathway through KEGG orthologs, so not all of it need apply to this organism.
Class: Metabolism > Metabolism of cofactors and vitamins

Ubiquinone (UQ), also called coenzyme Q, and plastoquinone (PQ) are electron carriers in oxidative phosphorylation and photosynthesis, respectively. The quinoid nucleus of ubiquinone is derived from the shikimate pathway; 4-hydroxybenzoate is directly formed from chorismate in bacteria, while it can be formed from either chorismate or tyrosine in yeast. The following biosynthesis of terpenoid moiety involves reactions of prenylation, decarboxylation, and three hydroxylations alternating with three methylations. The order of these reactions are somewhat different between bacteria and yeast. Phylloquinone (vitamin K1), menaquinone (vitamin K2), and tocopherol (vitamin E) are fat-soluble vitamins. Phylloquinone is a compound present in all photosynthetic plants serving as a cofactor for photosystem I-mediated electron transport. Menaquinone is an obligatory component of the electron-transfer pathway in bacteria.

## Ubiquinone biosynthesis, eukaryotes, 4-hydroxybenzoate + polyprenyl-PP => ubiquinone (module M00128, complete in this genome)
1. 4-Hydroxybenzoate + all-trans-Polyprenyl diphosphate => 4-Hydroxy-3-polyprenylbenzoate. all-trans-Polyprenyl diphosphate + 4-Hydroxybenzoate <=> 4-Hydroxy-3-polyprenylbenzoate + Diphosphate (R05000, EC 2.5.1.39). Catalysed by 4-hydroxybenzoate polyprenyltransferase: coq2 (109110449).
2. 4-Hydroxy-3-polyprenylbenzoate => 3,4-Dihydroxy-5-polyprenylbenzoate. 4-Hydroxy-3-polyprenylbenzoate + 2 Reduced [2Fe-2S] ferredoxin + Oxygen + 2 H+ <=> 3,4-Dihydroxy-5-polyprenylbenzoate + 2 Oxidized [2Fe-2S] ferredoxin + H2O (R08770, EC 1.14.15.45). Catalysed by 4-hydroxy-3-polyprenylbenzoate 5-hydroxylase / 2-methoxy-6-polyprenylphenol 4-hydroxylase: 109089247, coq6 (109089252), 109108508.
3. 3,4-Dihydroxy-5-polyprenylbenzoate => 3-Methoxy-4-hydroxy-5-polyprenylbenzoate. 3,4-Dihydroxy-5-polyprenylbenzoate + S-Adenosyl-L-methionine <=> 3-Methoxy-4-hydroxy-5-polyprenylbenzoate + S-Adenosyl-L-homocysteine (R08771, EC 2.1.1.114). Catalysed by polyprenyldihydroxybenzoate methyltransferase / 3-demethylubiquinol 3-O-methyltransferase: 109106117.
4. 3-Methoxy-4-hydroxy-5-polyprenylbenzoate => 2-Polyprenyl-6-methoxyphenol. 3-Methoxy-4-hydroxy-5-polyprenylbenzoate <=> 2-Polyprenyl-6-methoxyphenol + CO2 (R08772, EC 4.1.1.130). Catalysed by 4-hydroxy-3-methoxy-5-polyprenylbenzoate decarboxylase: coq4 (109065000).
5. 2-Polyprenyl-6-methoxyphenol => 2-Methoxy-6-all-trans-polyprenyl-1,4-benzoquinol. 2-Polyprenyl-6-methoxyphenol + 2 Reduced [2Fe-2S] ferredoxin + Oxygen + 2 H+ <=> 2-Methoxy-6-all-trans-polyprenyl-1,4-benzoquinol + 2 Oxidized [2Fe-2S] ferredoxin + H2O (R13426, EC 1.14.15.46). Catalysed by 4-hydroxy-3-polyprenylbenzoate 5-hydroxylase / 2-methoxy-6-polyprenylphenol 4-hydroxylase: 109089247, coq6, 109108508.
6. 2-Methoxy-6-all-trans-polyprenyl-1,4-benzoquinol => 5-Methoxy-2-methyl-3-(all-trans-polyprenyl)benzene-1,4-diol. S-Adenosyl-L-methionine + 2-Methoxy-6-all-trans-polyprenyl-1,4-benzoquinol <=> S-Adenosyl-L-homocysteine + 5-Methoxy-2-methyl-3-(all-trans-polyprenyl)benzene-1,4-diol (R09737, EC 2.1.1.201). Catalysed by 2-methoxy-6-polyprenyl-1,4-benzoquinol methylase: coq5 (122142499).
7. 5-Methoxy-2-methyl-3-(all-trans-polyprenyl)benzene-1,4-diol <=> 2-Polyprenyl-3-methyl-6-methoxy-1,4-benzoquinone. Reaction R13456. No gene is listed for this step.
8. 2-Polyprenyl-3-methyl-6-methoxy-1,4-benzoquinone => 2-Polyprenyl-3-methyl-5-hydroxy-6-methoxy-1,4-benzoquinone. 2-Polyprenyl-3-methyl-6-methoxy-1,4-benzoquinone + NADH + Oxygen <=> 2-Polyprenyl-3-methyl-5-hydroxy-6-methoxy-1,4-benzoquinone + NAD+ + H2O (R13408, EC 1.14.13.253). Catalysed by 3-demethoxyubiquinone 3-hydroxylase (NADH): coq7 (122144265).
9. 2-Polyprenyl-3-methyl-5-hydroxy-6-methoxy-1,4-benzoquinone <=> Ubiquinone. 2-Polyprenyl-3-methyl-5-hydroxy-6-methoxy-1,4-benzoquinone + S-Adenosyl-L-methionine <=> Ubiquinone + S-Adenosyl-L-homocysteine (R08781, EC 2.1.1.64). Catalysed by polyprenyldihydroxybenzoate methyltransferase / 3-demethylubiquinol 3-O-methyltransferase: 109106117.

## Further reactions
* Phylloquinol => Vitamin K1 epoxide. Gla protein + Vitamin K1 epoxide + H2O <=> Gla protein precursor + Phylloquinol + CO2 + Oxygen (R05144, EC 4.1.1.90). Catalysed by vitamin K-dependent gamma-carboxylase: 109052005, 109052006.
* Vitamin K1 epoxide => Phylloquinone. Phylloquinone + Oxidized dithiothreitol + H2O <=> Vitamin K1 epoxide + Dithiothreitol (R03511, EC 1.17.4.4). Catalysed by vitamin-K-epoxide reductase (warfarin-sensitive): vkorc1 (109051702), 109058151, 109081541.
* Phylloquinone => Phylloquinol. Phylloquinone + NADH + H+ <=> Phylloquinol + NAD+ (R03816, EC 1.6.5.2). Catalysed by NAD(P)H dehydrogenase (quinone): 109112116.
* Menaquinol => 2,3-Epoxymenaquinone. 2,3-Epoxymenaquinone + Gla protein + H2O <=> Menaquinol + Gla protein precursor + CO2 + Oxygen (R09991, EC 4.1.1.90). Catalysed by vitamin K-dependent gamma-carboxylase: 109052005, 109052006.
* 2,3-Epoxymenaquinone => Menaquinone. 2,3-Epoxymenaquinone + Dithiothreitol <=> Menaquinone + Oxidized dithiothreitol + H2O (R09992, EC 1.17.4.4). Catalysed by vitamin-K-epoxide reductase (warfarin-sensitive): vkorc1, 109058151, 109081541.
* Menaquinone => Menaquinol. Menaquinone + H+ + NADH <=> Menaquinol + NAD+ (R02964, EC 1.6.5.2). Catalysed by NAD(P)H dehydrogenase (quinone): 109112116.
* L-Tyrosine => 3-(4-Hydroxyphenyl)pyruvate. L-Tyrosine + 2-Oxoglutarate <=> 3-(4-Hydroxyphenyl)pyruvate + L-Glutamate (R00734, EC 2.6.1.5). Catalysed by tyrosine aminotransferase: 109108761, tat (109110169).
* 3-(4-Hydroxyphenyl)pyruvate => Homogentisate. 3-(4-Hydroxyphenyl)pyruvate + Oxygen <=> Homogentisate + CO2 (R02521, EC 1.13.11.27). Catalysed by 4-hydroxyphenylpyruvate dioxygenase: 109073242, 109078814, 109080031, 109107632.
* 2-Hexaprenyl-3-methyl-5-hydroxy-6-methoxy-1,4-benzoquinone => Ubiquinone. 2-Hexaprenyl-3-methyl-5-hydroxy-6-methoxy-1,4-benzoquinone + S-Adenosyl-L-methionine <=> Ubiquinone-6 + S-Adenosyl-L-homocysteine (R02175, EC 2.1.1.64). Catalysed by polyprenyldihydroxybenzoate methyltransferase / 3-demethylubiquinol 3-O-methyltransferase: 109106117.
* S-Adenosyl-L-methionine + 3-Demethylubiquinone-9 <=> S-Adenosyl-L-homocysteine + Ubiquinone-9 (R07235, EC 2.1.1.64). Catalysed by polyprenyldihydroxybenzoate methyltransferase / 3-demethylubiquinol 3-O-methyltransferase: 109106117.
* 2-Polyprenyl-6-methoxyphenol + Oxygen <=> 2-Polyprenyl-6-methoxy-1,4-benzoquinone + H2O (R08773, EC 1.14.13.-). Catalysed by 4-hydroxy-3-polyprenylbenzoate 5-hydroxylase / 2-methoxy-6-polyprenylphenol 4-hydroxylase: 109089247, coq6, 109108508.
* 2-Polyprenyl-6-methoxy-1,4-benzoquinone + S-Adenosyl-L-methionine <=> 2-Polyprenyl-3-methyl-6-methoxy-1,4-benzoquinone + S-Adenosyl-L-homocysteine (R08774). Catalysed by 2-methoxy-6-polyprenyl-1,4-benzoquinol methylase: coq5.

## Modules complete in this genome
* Ubiquinone biosynthesis, eukaryotes, 4-hydroxybenzoate + polyprenyl-PP => ubiquinone (M00128)
